EMBL GEMs Glutamicibacter arilaitensis Re117: Glycerolipid metabolism
Organism: Glutamicibacter arilaitensis Re117
3 reactions and 7 genes.
The model file names no subsystems; reactions are grouped by the subsystem or pathway that their identifiers have in BiGG, VMH, KEGG or MetaCyc, so a group may be only a fragment of its pathway.

1. Alcohol dehydrogenase  glycerol  NADP (ALCD19y), EC 1.1.1.72
   D-Glyceraldehyde + H+ + NADPH -> Glycerol + NADP+  (cytosol)
   Genes: AARI_RS10850 [WP_041648833_1] or AARI_RS15410 [WP_041649058_1]

2. Dihydroxyacetone kinase (DHAK), EC 2.7.1.29
   ATP + Dihydroxyacetone -> ADP + Dihydroxyacetone phosphate + H+  (cytosol)
   Genes: AARI_RS09310 [WP_013349048_1]

3. D-Glyceraldehyde dehydrogenase (GLYALDDr), EC 1.2.1.3
   D-Glyceraldehyde + H2O + NAD+ -> (R)-Glycerate + 2 H+ + NADH  (cytosol)
   Genes: WP_013347458.1 or adh [WP_013347530_1] or AARI_RS04220 [WP_013348108_1] or hpaE [WP_013348677_1]